AGORA2 Rubrobacter xylanophilus DSM 9941, a genome-scale metabolic model of Rubrobacter xylanophilus DSM 9941: subsystems with one or two reactions

1. 3-Hydroxypropionyl-CoA hydro-lyase
   3-hydroxypropanoyl-CoA(4-) <-> H2O + acryloyl-CoA(4-)  (cytosol)
   Genes: RXYL_RS17190 or RXYL_RS11740 or RXYL_RS08890 or RXYL_RS11415 or RXYL_RS12310 or RXYL_RS01875 or RXYL_RS10310
Subsystem: Carbon fixation pathways in prokaryotes

1. 4-Nitrophenyl phosphate phosphohydrolase, EC 3.1.3.1, 3.1.3.2, 3.1.3.41
   4-nitrophenyl phosphate(2-) + H2O -> H+ + phosphate + 4-Hydroxynitrobenzene, p-Nitrophenol  (cytosol)
   Genes: RXYL_RS02255
2. Acylamide aminohydrolase, EC 3.5.1.4
   Benzamide + H2O -> benzoate + Ammonium  (cytosol)
   Genes: RXYL_RS06415
Subsystem: Aminobenzoate degradation

1. biotin-carboxyl-carrier-protein:carbon-dioxide ligase (ADP-forming)
   Holocarboxylase (biotin covalent bound to Lys residue of apoC) + ATP + Bicarbonate -> ADP + Carboxybiotin-carboxyl-carrier protein + H+ + phosphate  (cytosol)
   Genes: unknown gene and (RXYL_RS08010 or RXYL_RS12370 or RXYL_RS00190) and (RXYL_RS00195 or RXYL_RS12370 or RXYL_RS08005) and unknown gene
Subsystem: Biotin metabolism

1. Ferredoxin--nitrite reductase, irreversible
   6 Reduced ferredoxin + 4 H+ + 2 Nitrite -> 6 Oxidized ferredoxin + 4 H2O + 2 Ammonium  (cytosol)
   Genes: RXYL_RS04865
Subsystem: Nitrogen metabolism

1. Glucose-1-Phosphate Thymidylyltransferase, EC 2.7.7.24
   dTTP + D-Glucose 1-phosphate + H+ -> dTDP-glucose(2-) + Diphosphate  (cytosol)
   Genes: RXYL_RS15585
2. DTDPglucose 4, 6-Dehydratase, EC 4.2.1.46
   dTDP-glucose(2-) -> dTDP-4-dehydro-6-deoxy-alpha-D-glucose(2-) + H2O  (cytosol)
   Genes: RXYL_RS15590
Subsystem: Nucleotide sugar metabolism

1. a-galactosidase (melibiose), EC 3.2.1.22
   H2O + Melibiose -> D-Galactose + D-glucose  (cytosol)
2. Xylan degradation, assumed extracellular, EC 3.2.1.8
   527 H2O + Oat spelt xylan -> 528 aldehydo-D-xylose  (extracellular space)
Subsystem: Plant polysaccharide degradation

1. glutamyl-tRNA reductase, EC 1.2.1.70
   L-Glutamyl-tRNA(Glu) + H+ + NADPH -> L-Glutamate 1-semialdehyde + NADP+ + tRNA (Glu)  (cytosol)
   Genes: RXYL_RS09930
2. Glutamyl-tRNA synthetase, EC 6.1.1.17
   ATP + L-glutamate + tRNA (Glu) -> AMP + L-Glutamyl-tRNA(Glu) + Diphosphate  (cytosol)
   Genes: RXYL_RS10935 or RXYL_RS14260
Subsystem: tRNA Charging

1. GTP Cyclohydrolase I, EC 3.5.4.16
   GTP + H2O -> 7,8-dihydroneopterin 3-triphosphate(4-) + Formate + H+  (cytosol)
   Genes: RXYL_RS05955
2. Tetrahydrobiopterin-4A-Carbinolamine Dehydratase
   4a-hydroxytetrahydrobiopterin -> 6,7-dihydrobiopterin + H2O  (cytosol)
   Genes: RXYL_RS10255
Subsystem: Tetrahydrobiopterin metabolism

1. Carboxylic Acid Dissociation, EC 4.2.1.1
   CO2 + H2O <-> H+ + Bicarbonate  (cytosol)
   Genes: RXYL_RS11800
Subsystem: Miscellaneous

1. Isopentenyl-Diphosphate D-Isomerase, EC 5.3.3.2
   Isopentenyl diphosphate <-> Dimethylallyl diphosphate  (cytosol)
   Genes: RXYL_RS01385 or RXYL_RS02020
Subsystem: Squalene and cholesterol synthesis

1. Malonate decarboxylase, EC 4.1.1.89
   Malonate + H+ -> Acetate + CO2  (cytosol)
   Genes: RXYL_RS05750 and unknown genes
2. Peptide-methionine thioredoxin-disulfide S-oxidoreductase
   H2O + Peptide-L-methionine + Oxidized thioredoxin <-> Peptide-L-methionine (R)-S-oxide + Reduced thioredoxin  (cytosol)
   Genes: RXYL_RS03290
Subsystem: Others

1. Inorganic Diphosphatase, EC 3.6.1.1
   H2O + Diphosphate -> H+ + 2 phosphate  (cytosol)
   Genes: RXYL_RS11585 or RXYL_RS04145 or RXYL_RS10250
Subsystem: Oxidative phosphorylation

1. ATP-dependent ferredoxin:protochlorophyllide-a 7,8-oxidoreductase
   ATP + Reduced ferredoxin + H2O + Protochlorophyllide -> ADP + Chlorophyllide + Oxidized ferredoxin + phosphate  (cytosol)
   Genes: RXYL_RS03010 or RXYL_RS03005
Subsystem: Porphyrin and chlorophyll metabolism

1. (2R)-O-phospho-3-sulfolactate sulfo-lyase, EC 4.4.1.19
   (2R)-O-phospho-3-sulfolactic acid <-> H+ + Phosphoenolpyruvate + Sulfite  (cytosol)
   Genes: RXYL_RS12775
Subsystem: Methane metabolism

1. Selenophosphate Synthase, EC 2.7.9.3
   ATP + H2O + Selenide -> AMP + phosphate + Selenophosphate  (cytosol)
   Genes: RXYL_RS05400
Subsystem: Selenoamino acid metabolism

1. Superoxide Dismutase, EC 1.15.1.1
   2 H+ + 2 superoxide -> Hydrogen peroxide + O2  (cytosol)
   Genes: RXYL_RS14590
2. hydrogen peroxide reductase (thioredoxin), EC 1.11.1.7
   Hydrogen peroxide + Reduced thioredoxin -> 2 H2O + Oxidized thioredoxin  (cytosol)
   Genes: RXYL_RS05100 or RXYL_RS09295 or RXYL_RS16690 or RXYL_RS11510
Subsystem: ROS detoxification